A KEGG organism pathway
Organism: Symbiopectobacterium purcellii (Prokaryotes > Bacteria > Enterobacteria > Symbiopectobacterium)
Genes are placed on KEGG's reference pathway by orthology. The organism may not use every step.

Reaction sequence 1 (genes listed for only part of it)
1) GTP => Formamidopyrimidine nucleoside triphosphate. GTP + H2O <=> Formamidopyrimidine nucleoside triphosphate (R00428, EC 3.5.4.16). Catalysed by GTP cyclohydrolase IA: folE (K6K13_08515).
2) Formamidopyrimidine nucleoside triphosphate => 2,5-Diaminopyrimidine nucleoside triphosphate. Formamidopyrimidine nucleoside triphosphate + H2O <=> 2,5-Diaminopyrimidine nucleoside triphosphate + Formate (R05046, EC 3.5.4.16). Catalysed by GTP cyclohydrolase IA: folE.
3) 2,5-Diaminopyrimidine nucleoside triphosphate <=> 2,5-Diamino-6-(5'-triphosphoryl-3',4'-trihydroxy-2'-oxopentyl)-amino-4-oxopyrimidine (R05048, EC 3.5.4.16). Catalysed by GTP cyclohydrolase IA: folE.
4) 2,5-Diamino-6-(5'-triphosphoryl-3',4'-trihydroxy-2'-oxopentyl)-amino-4-oxopyrimidine => 7,8-Dihydroneopterin 3'-triphosphate. 7,8-Dihydroneopterin 3'-triphosphate + H2O <=> 2,5-Diamino-6-(5'-triphosphoryl-3',4'-trihydroxy-2'-oxopentyl)-amino-4-oxopyrimidine (R04639, EC 3.5.4.16). Catalysed by GTP cyclohydrolase IA: folE.
5) 7,8-Dihydroneopterin 3'-triphosphate => Dihydroneopterin phosphate. 7,8-Dihydroneopterin 3'-triphosphate + H2O <=> Dihydroneopterin phosphate + Diphosphate (R04638, EC 3.6.1.67). Catalysed by dihydroneopterin triphosphate diphosphatase: nudB (K6K13_11570), K6K13_16485, K6K13_18595.
6) Dihydroneopterin phosphate => 7,8-Dihydroneopterin. Reaction R04621. No gene is listed for this step.
- Alternative to steps 5-6: 7,8-Dihydroneopterin 3'-triphosphate => 7,8-Dihydroneopterin. 7,8-Dihydroneopterin 3'-triphosphate + 3 H2O <=> 7,8-Dihydroneopterin + 3 Orthophosphate (R04620, EC 3.1.3.1). Catalysed by alkaline phosphatase: K6K13_21735.
7) 7,8-Dihydroneopterin => 6-(Hydroxymethyl)-7,8-dihydropterin. 7,8-Dihydroneopterin <=> Glycolaldehyde + 6-(Hydroxymethyl)-7,8-dihydropterin (R03504, EC 4.1.2.25). Catalysed by 7,8-dihydroneopterin aldolase/epimerase/oxygenase: folB (K6K13_17140).
8) 6-(Hydroxymethyl)-7,8-dihydropterin => 6-Hydroxymethyl-7,8-dihydropterin diphosphate. ATP + 6-(Hydroxymethyl)-7,8-dihydropterin <=> AMP + 6-Hydroxymethyl-7,8-dihydropterin diphosphate (R03503, EC 2.7.6.3). Catalysed by 2-amino-4-hydroxy-6-hydroxymethyldihydropteridine diphosphokinase: folK (K6K13_15745).
9) From the product of step 7: 6-(Hydroxymethyl)-7,8-dihydropterin => Dihydropteroate. 6-(Hydroxymethyl)-7,8-dihydropterin + 4-Aminobenzoate <=> Dihydropteroate + H2O (R03066, EC 2.5.1.15). Catalysed by dihydropteroate synthase: folP (K6K13_03270).
10) From the product of step 8: 6-Hydroxymethyl-7,8-dihydropterin diphosphate => Dihydropteroate. 6-Hydroxymethyl-7,8-dihydropterin diphosphate + 4-Aminobenzoate <=> Diphosphate + Dihydropteroate (R03067, EC 2.5.1.15). Catalysed by dihydropteroate synthase: folP.
11) Dihydropteroate => Dihydrofolate. ATP + Dihydropteroate + L-Glutamate <=> ADP + Orthophosphate + Dihydrofolate (R02237, EC 6.3.2.12, 6.3.2.17). Catalysed by dihydrofolate synthase / folylpolyglutamate synthase: folC (K6K13_14140).
12) Dihydrofolate <=> Tetrahydrofolate. Tetrahydrofolate + NAD+ <=> Dihydrofolate + NADH + H+ (R00936, EC 1.5.1.3). Catalysed by dihydrofolate reductase: folA (K6K13_18170). Alternatively: Tetrahydrofolate + NADP+ <=> Dihydrofolate + NADPH + H+ (R00939, EC 1.5.1.3). Catalysed by dihydrofolate reductase: folA.

Reaction sequence 2
1) GTP => Formamidopyrimidine nucleoside triphosphate. Reaction R00428 (folE), as in step 1 of reaction sequence 1.
2) Formamidopyrimidine nucleoside triphosphate => 2,5-Diaminopyrimidine nucleoside triphosphate. Reaction R05046 (folE), as in step 2 of reaction sequence 1.
3) 2,5-Diaminopyrimidine nucleoside triphosphate => 2,5-Diamino-6-(5'-triphosphoryl-3',4'-trihydroxy-2'-oxopentyl)-amino-4-oxopyrimidine. Reaction R05048 (folE), as in step 3 of reaction sequence 1.
4) 2,5-Diamino-6-(5'-triphosphoryl-3',4'-trihydroxy-2'-oxopentyl)-amino-4-oxopyrimidine => 7,8-Dihydroneopterin 3'-triphosphate. Reaction R04639 (folE), as in step 4 of reaction sequence 1.
5) 7,8-Dihydroneopterin 3'-triphosphate => 6-Carboxy-5,6,7,8-tetrahydropterin. 7,8-Dihydroneopterin 3'-triphosphate + H2O <=> 6-Carboxy-5,6,7,8-tetrahydropterin + Acetaldehyde + Triphosphate (R09959, EC 4.1.2.50). Catalysed by 6-pyruvoyltetrahydropterin/6-carboxytetrahydropterin synthase: queD (K6K13_16985).
6) 6-Carboxy-5,6,7,8-tetrahydropterin => 7-Carboxy-7-carbaguanine. 6-Carboxy-5,6,7,8-tetrahydropterin <=> 7-Carboxy-7-carbaguanine + Ammonia (R10002, EC 4.3.99.3). Catalysed by 7-carboxy-7-deazaguanine synthase: queE (K6K13_16990).
7) 7-Carboxy-7-carbaguanine => 7-Cyano-7-carbaguanine. 2 ATP + Ammonia + 7-Carboxy-7-carbaguanine <=> 2 AMP + 2 Diphosphate + 7-Cyano-7-carbaguanine (R09978, EC 6.3.4.20). Catalysed by 7-cyano-7-deazaguanine synthase: queC (K6K13_05595).
8) 7-Cyano-7-carbaguanine => 7-Aminomethyl-7-carbaguanine. 7-Aminomethyl-7-carbaguanine + 2 NADP+ <=> 7-Cyano-7-carbaguanine + 2 NADPH + 2 H+ (R07605, EC 1.7.1.13). Catalysed by 7-cyano-7-deazaguanine reductase: queF (K6K13_19140).

Reaction sequence 3
1) GTP => (8S)-3',8-Cyclo-7,8-dihydroguanosine 5'-triphosphate. GTP + S-Adenosyl-L-methionine + Reduced acceptor <=> (8S)-3',8-Cyclo-7,8-dihydroguanosine 5'-triphosphate + 5'-Deoxyadenosine + L-Methionine + Acceptor (R09394, EC 4.1.99.22). Catalysed by GTP 3',8-cyclase: moaA (K6K13_07750).
2) (8S)-3',8-Cyclo-7,8-dihydroguanosine 5'-triphosphate => Precursor Z. (8S)-3',8-Cyclo-7,8-dihydroguanosine 5'-triphosphate + H2O <=> Precursor Z + Diphosphate (R11372, EC 4.6.1.17). Catalysed by cyclic pyranopterin monophosphate synthase: moaC (K6K13_07760).
3) Precursor Z => Molybdopterin. Precursor Z + 2 Thiocarboxy-[sulfur-carrier protein] <=> Molybdopterin + 2 Sulfur-carrier protein (R09395, EC 2.8.1.12). Catalysed by molybdopterin synthase catalytic subunit: moaE (K6K13_07770).
4) Molybdopterin => Adenylated molybdopterin. ATP + Molybdopterin <=> Diphosphate + Adenylated molybdopterin (R09726, EC 2.7.7.75). Catalysed by molybdopterin adenylyltransferase: moaB (K6K13_07755); molybdopterin adenylyltransferase: mog (K6K13_18280).
5) Adenylated molybdopterin => Molybdoenzyme molybdenum cofactor. Adenylated molybdopterin + Molybdate <=> Molybdoenzyme molybdenum cofactor + AMP + H2O (R09735, EC 2.10.1.1). Catalysed by molybdopterin molybdotransferase: moeA (K6K13_07660).

Further reactions
- GTP => 2,5-Diamino-6-(5-phospho-D-ribosylamino)pyrimidin-4(3H)-one. GTP + 4 H2O <=> Formate + 2,5-Diamino-6-(5-phospho-D-ribosylamino)pyrimidin-4(3H)-one + 2 Orthophosphate (R00425, EC 3.5.4.25). Catalysed by GTP cyclohydrolase II: ribA (K6K13_09045).
- 7,8-Dihydroneopterin 3'-triphosphate => 6-Pyruvoyltetrahydropterin. 7,8-Dihydroneopterin 3'-triphosphate <=> 6-Pyruvoyltetrahydropterin + Triphosphate (R04286, EC 4.2.3.12). Catalysed by 6-pyruvoyltetrahydropterin/6-carboxytetrahydropterin synthase: queD.
- 7,8-Dihydroneopterin => 7,8-Dihydroxanthopterin. 7,8-Dihydroneopterin + Oxygen <=> 7,8-Dihydroxanthopterin + Formate + Glycolaldehyde (R11037, EC 1.13.11.81). Catalysed by 7,8-dihydroneopterin aldolase/epimerase/oxygenase: folB.
- 7,8-Dihydroneopterin <=> 7,8-Dihydromonapterin (R11073, EC 5.1.99.8). Catalysed by 7,8-dihydroneopterin aldolase/epimerase/oxygenase: folB.
- Dihydrofolate <=> Folate. Dihydrofolate + NAD+ <=> Folate + NADH + H+ (R02235, EC 1.5.1.3). Catalysed by dihydrofolate reductase: folA.
- Folate => Tetrahydrofolate. Tetrahydrofolate + 2 NAD+ <=> Folate + 2 NADH + 2 H+ (R00937, EC 1.5.1.3). Catalysed by dihydrofolate reductase: folA.
- Tetrahydrofolate <=> THF-L-glutamate. ATP + Tetrahydrofolate + L-Glutamate <=> ADP + Orthophosphate + THF-L-glutamate (R00942, EC 6.3.2.17). Catalysed by dihydrofolate synthase / folylpolyglutamate synthase: folC.
- Folate => Tetrahydrofolate. Tetrahydrofolate + 2 NADP+ <=> Folate + 2 NADPH + 2 H+ (R00940, EC 1.5.1.3). Catalysed by dihydrofolate reductase: folA.
- Dihydrofolate <=> Folate. Dihydrofolate + NADP+ <=> Folate + NADPH + H+ (R02236, EC 1.5.1.3). Catalysed by dihydrofolate reductase: folA.
- 7,8-Dihydrobiopterin => Tetrahydrobiopterin. Tetrahydrobiopterin + NADP+ <=> 7,8-Dihydrobiopterin + NADPH + H+ (R11765, EC 1.5.1.3). Catalysed by dihydrofolate reductase: folA.
- Molybdoenzyme molybdenum cofactor => Guanylyl molybdenum cofactor. Molybdoenzyme molybdenum cofactor + GTP <=> Guanylyl molybdenum cofactor + Diphosphate (R11581, EC 2.7.7.77). Catalysed by molybdenum cofactor guanylyltransferase: mobA (K6K13_21090).
- Molybdoenzyme molybdenum cofactor => Cytidylyl molybdenum cofactor. Molybdoenzyme molybdenum cofactor + CTP <=> Cytidylyl molybdenum cofactor + Diphosphate (R11582, EC 2.7.7.76). Catalysed by molybdenum cofactor cytidylyltransferase: K6K13_14690.
- Chorismate => 4-Amino-4-deoxychorismate. Chorismate + L-Glutamine <=> 4-Amino-4-deoxychorismate + L-Glutamate (R01716, EC 2.6.1.85). Catalysed by para-aminobenzoate synthetase component II: K6K13_21490; para-aminobenzoate synthetase component I: pabB (K6K13_10640).
- 4-Amino-4-deoxychorismate => 4-Aminobenzoate. 4-Amino-4-deoxychorismate <=> 4-Aminobenzoate + Pyruvate (R05553, EC 4.1.3.38). Catalysed by 4-amino-4-deoxychorismate lyase: pabC (K6K13_12770).
- THF-polyglutamate <=> THF-polyglutamate. ATP + THF-polyglutamate(n) + L-Glutamate <=> ADP + Orthophosphate + THF-polyglutamate(n+1) (R04241, EC 6.3.2.17). Catalysed by dihydrofolate synthase / folylpolyglutamate synthase: folC.

Name of this pathway: Folate biosynthesis - Symbiopectobacterium purcellii
KEGG pathway sym00790
Class: Metabolism > Metabolism of cofactors and vitamins

Modules complete in this genome
- Tetrahydrofolate biosynthesis, GTP => THF (M00126)
- Molybdenum cofactor biosynthesis, GTP => molybdenum cofactor (M00880)
- PreQ1 biosynthesis, GTP => 7-Aminomethyl-7-deazaguanine (M00988)
